Organism: Niveispirillum cyanobacteriorum. Proteins placed by automatic annotation (unreviewed entries).

Member: apolipoprotein N-acyltransferase (EC 2.3.1.269). Genes: lnt (C0V82_08635, A0A2K9NAX0)
  N-terminal S-1,2-diacyl-sn-glyceryl-L-cysteinyl-[lipoprotein] + a glycerophospholipid = N-acyl-S-1,2-diacyl-sn-glyceryl-L-cysteinyl-[lipoprotein] + a 2-acyl-sn-glycero-3-phospholipid + H(+) [RHEA:48228]

Pathway: lipoprotein biosynthesis (N-acyl transfer) (protein modification) in Niveispirillum cyanobacteriorum.
